Photosynthesis > photophosphorylation > photosystem II > PS-II complex > reaction center complex > component CP47/PsbB
Vanilla planifolia, MapMan bin assignment (PLAZA 5.0)

Identifier: 1.1.1.2.1.3
Parent bin: Photosynthesis > photophosphorylation > photosystem II > PS-II complex > reaction center complex

Genes assigned to this bin (1):
- HPP92_028401
